Phenylalanine, tyrosine and tryptophan biosynthesis in unclassified Christensenellaceae-Catabacteriaceae (metagenomic species pangenome msp_0622)
Subsystem of Gut microbiome atlas model msp_0622, a genome-scale metabolic model of unclassified Christensenellaceae-Catabacteriaceae (metagenomic species pangenome msp_0622). It holds 11 reactions.
The model file names no subsystems; reactions are grouped by the subsystem or pathway that their identifiers have in BiGG, VMH, KEGG or MetaCyc, so a group may be only a fragment of its pathway.

reaction | equation | compartment | EC | gene rule | PMID
L-Arogenate hydro-lyase (decarboxylating) | H+ + Pretyrosine -> H2O + CO2 + L-Phenylalanine | cytosol | 4.2.1.51, 4.2.1.91 | - | -
Phosphoenolpyruvate:D-erythrose-4-phosphate | H2O + Phosphoenolpyruvate + D-Erythrose4-phosphate -> Phosphate + H+ + DAHP | cytosol | 2.5.1.54, 4.1.2.15 | - | -
2-Dehydro-3-deoxy-D-arabino-heptonate 7-phosphate phosphate-lyase | DAHP -> Phosphate + H+ + 5-Dehydroquinate | cytosol | 4.2.3.4, 4.6.1.3 | - | -
3-Dehydroquinate hydro-lyase | 5-Dehydroquinate -> H2O + 3-Dehydroshikimate | cytosol | 4.2.1.10 | - | -
Shikimate:NADP+ 5-oxidoreductase | NADP + Shikimate <-> NADPH + H+ + 3-Dehydroshikimate | cytosol | 1.1.1.25, 1.1.1.282 | - | -
ATP:shikimate 3-phosphotransferase | ATP + Shikimate -> ADP + 3-phosphoshikimate | cytosol | 2.7.1.71 | - | -
Phosphoenolpyruvate:3-phosphoshikimate | Phosphoenolpyruvate + 3-phosphoshikimate <-> Phosphate + H+ + 5-O--1-Carboxyvinyl-3-phosphoshikimate | cytosol | 2.5.1.19 | - | -
5-O-(1-Carboxyvinyl)-3-phosphoshikimate phosphate-lyase | 5-O--1-Carboxyvinyl-3-phosphoshikimate -> Phosphate + H+ + Chorismate | cytosol | 4.2.3.5 | - | -
Chorismate pyruvatemutase | Chorismate -> Prephenate | cytosol | 5.4.99.5 | - | -
Prephenate hydro-lyase (decarboxylating) | H+ + Prephenate -> H2O + CO2 + Phenylpyruvate | cytosol | 4.2.1.51, 4.2.1.91 | - | -
Prephenate:NAD+ oxidoreductase(decarboxylating) | NAD + Prephenate -> NADH + CO2 + p-hydroxyphenylpyruvate | cytosol | 1.3.1.12, 1.3.1.43, 1.3.1.52 | - | -